Glutathione metabolism in Thioalkalivibrio versutus

Class: Sulfur metabolism. Proteins placed by automatic annotation (unreviewed entries).

Member: glutathione gamma-glutamate hydrolase (EC 3.4.19.13); gamma-glutamyltransferase (EC 2.3.2.2). Genes: TVD_13165 (A0A0G3G794)
  glutathione + H2O = L-cysteinylglycine + L-glutamate [RHEA:28807]
  an S-substituted glutathione + H2O = an S-substituted L-cysteinylglycine + L-glutamate [RHEA:59468]
  an N-terminal (5-L-glutamyl)-[peptide] + an alpha-amino acid = 5-L-glutamyl amino acid + an N-terminal L-alpha-aminoacyl-[peptide] [RHEA:23904]
